A KEGG organism pathway
Organism: Clostridium tyrobutyricum (Prokaryotes > Bacteria > Clostridia > Clostridium)
The steps and any description are KEGG's general ones. This genome's genes are matched to them by orthology.

Reaction sequence 1:
Step 1: Acetyl-CoA <=> Acetyl phosphate. Acetyl-CoA + Orthophosphate <=> CoA + Acetyl phosphate (R00230, EC 2.3.1.8). Catalysed by phosphate acetyltransferase: pta (CTK_C18230).
Step 2: Acetyl phosphate <=> Acetate. ATP + Acetate <=> ADP + Acetyl phosphate (R00315, EC 2.7.2.1). Catalysed by acetate kinase: ack (CTK_C18220).

Further reactions:
- Acetyl-CoA => Malonyl-CoA. ATP + Acetyl-CoA + HCO3- <=> ADP + Orthophosphate + Malonyl-CoA (R00742, EC 6.4.1.2). Catalysed by acetyl-CoA carboxylase, biotin carboxylase subunit: CTK_C13770, accC (CTK_C29990); acetyl-CoA carboxylase carboxyl transferase subunit alpha: accA (CTK_C29970); acetyl-CoA carboxylase carboxyl transferase subunit beta: accD (CTK_C29980); acetyl-CoA carboxylase biotin carboxyl carrier protein: CTK_C13760, accB (CTK_C30010).
- Fumarate <=> (S)-Malate. (S)-Malate <=> Fumarate + H2O (R01082, EC 4.2.1.2). Catalysed by fumarate hydratase subunit alpha: CTK_C28490; fumarate hydratase subunit beta: CTK_C28480.
- 4-Hydroxybutyryl-CoA => Crotonoyl-CoA. 4-Hydroxybutyryl-CoA <=> Crotonoyl-CoA + H2O (R10782, EC 4.2.1.120). Catalysed by 4-hydroxybutyryl-CoA dehydratase / vinylacetyl-CoA-Delta-isomerase: abfD (CTK_C07640).
- Acetoacetyl-CoA => Acetyl-CoA. 2 Acetyl-CoA <=> CoA + Acetoacetyl-CoA (R00238, EC 2.3.1.9). Catalysed by acetyl-CoA C-acetyltransferase: thl (CTK_C01450), CTK_C22290.
- Acetyl-CoA => Pyruvate. 2 Reduced ferredoxin + Acetyl-CoA + CO2 + 2 H+ <=> 2 Oxidized ferredoxin + Pyruvate + CoA (R01196, EC 1.2.7.1). Catalysed by pyruvate-ferredoxin/flavodoxin oxidoreductase: CTK_C25530, CTK_C21650.
- Acetyl-CoA => Pyruvate. Pyruvate + CoA + Oxidized flavodoxin <=> Acetyl-CoA + CO2 + Reduced flavodoxin (R10866, EC 1.2.8.1). Catalysed by pyruvate-ferredoxin/flavodoxin oxidoreductase: CTK_C25530, CTK_C21650.
- Pyruvate => Phosphoenolpyruvate. ATP + Pyruvate + Orthophosphate <=> AMP + Phosphoenolpyruvate + Diphosphate (R00206, EC 2.7.9.1). Catalysed by pyruvate, orthophosphate dikinase: ppdK (CTK_C24060).
- Pyruvate => Oxaloacetate. ATP + Pyruvate + HCO3- <=> ADP + Orthophosphate + Oxaloacetate (R00344, EC 6.4.1.1). Catalysed by pyruvate carboxylase: pyc (CTK_C26460).
- Isocitrate => cis-Aconitate. Isocitrate <=> cis-Aconitate + H2O (R01900, EC 4.2.1.3). Catalysed by aconitate hydratase: citB (CTK_C06620).
- cis-Aconitate => Citrate. Citrate <=> cis-Aconitate + H2O (R01325, EC 4.2.1.3). Catalysed by aconitate hydratase: citB.
- CO2 => CO. CO + H2O + 2 Oxidized ferredoxin <=> CO2 + 2 Reduced ferredoxin + 2 H+ (R07157, EC 1.2.7.4). Catalysed by anaerobic carbon-monoxide dehydrogenase catalytic subunit: cooS (CTK_C21760).
- Formate + Tetrahydrofolate => 10-Formyltetrahydrofolate. Tetrahydrofolate + Formate + ATP <=> ADP + Orthophosphate + 10-Formyltetrahydrofolate (R00943, EC 6.3.4.3). Catalysed by formate--tetrahydrofolate ligase: fhs (CTK_C26550).
- 10-Formyltetrahydrofolate => 5,10-Methenyltetrahydrofolate. 5,10-Methenyltetrahydrofolate + H2O <=> 10-Formyltetrahydrofolate + H+ (R01655, EC 3.5.4.9). Catalysed by methylenetetrahydrofolate dehydrogenase (NADP+) / methenyltetrahydrofolate cyclohydrolase: folD (CTK_C26530); methenyltetrahydrofolate cyclohydrolase: fchA (CTK_C26540).
- 5,10-Methenyltetrahydrofolate => 5,10-Methylenetetrahydrofolate. 5,10-Methylenetetrahydrofolate + NADP+ <=> 5,10-Methenyltetrahydrofolate + NADPH (R01220, EC 1.5.1.5). Catalysed by methylenetetrahydrofolate dehydrogenase (NADP+) / methenyltetrahydrofolate cyclohydrolase: folD.

This pathway is Carbon fixation pathways in prokaryotes - Clostridium tyrobutyricum.
KEGG pathway ctyk00720
Class: Metabolism > Energy metabolism

Modules complete in this genome:
- Phosphate acetyltransferase-acetate kinase pathway, acetyl-CoA => acetate (M00579)
